Organism: Pyrus bretschneideri
Source: PlantRegMap
Method: promoter motif matches that lie in conserved elements or pass the FunTFBS conservation filter

Targets with a functional binding site (FunTFBS) (7):
Pbr019875.1, Pbr022686.1, Pbr042127.1, Pbr012890.1, Pbr013554.1, Pbr010941.1, Pbr010809.1

Targets with a motif in a conserved element (119):
Pbr000037.1, Pbr000613.1, Pbr000703.1, Pbr000879.2, Pbr001434.1, Pbr003426.1, Pbr003754.1, Pbr003852.1, Pbr004885.1, Pbr005160.1, Pbr005900.1, Pbr007035.1, Pbr007088.1, Pbr007291.1, Pbr007297.1, Pbr008278.1, Pbr008319.1, Pbr008628.1, Pbr008740.1, Pbr009069.1, Pbr009113.1, Pbr009422.1, Pbr009708.1, Pbr009890.1, Pbr009892.1,
Pbr010298.1, Pbr010956.1, Pbr011055.1, Pbr011068.1, Pbr011490.1, Pbr012683.1, Pbr012755.1, Pbr013297.1, Pbr013518.1, Pbr014257.1, Pbr014720.1, Pbr014960.1, Pbr015424.1, Pbr015696.1, Pbr015767.1, Pbr015921.1, Pbr016272.1, Pbr017537.1, Pbr017702.1, Pbr017802.1, Pbr017807.1, Pbr018280.1, Pbr018425.1, Pbr018941.1, Pbr018943.1,
Pbr019063.1, Pbr019365.1, Pbr019675.1, Pbr019746.1, Pbr020294.1, Pbr020367.1, Pbr020926.1, Pbr020965.1, Pbr021003.1, Pbr021006.1, Pbr021270.1, Pbr022202.1, Pbr022663.1, Pbr022732.1, Pbr023228.1, Pbr023245.1, Pbr023316.1, Pbr023794.1, Pbr023937.1, Pbr025129.1, Pbr025296.1, Pbr025526.1, Pbr026580.1, Pbr026597.1, Pbr026903.1,
Pbr027070.1, Pbr027110.1, Pbr028137.1, Pbr028308.1, Pbr028546.1, Pbr028626.1, Pbr028830.1, Pbr028976.1, Pbr029207.1, Pbr029778.1, Pbr030410.1, Pbr030479.1, Pbr031181.1, Pbr031410.1, Pbr031595.1, Pbr031635.1, Pbr032244.1, Pbr032834.1, Pbr034574.1, Pbr034762.1, Pbr034912.1, Pbr035370.1, Pbr035879.1, Pbr036167.1, Pbr036193.1,
Pbr036583.1, Pbr036934.1, Pbr037651.1, Pbr038177.1, Pbr038687.1, Pbr039022.1, Pbr039053.1, Pbr040056.1, Pbr040679.1, Pbr040861.1, Pbr040933.1, Pbr041033.1, Pbr041091.1, Pbr041275.2, Pbr041294.1, Pbr041628.1, Pbr041695.1, Pbr042371.1, Pbr042888.1

Regulon: Pbr029701.1 targets
